Glycosylphosphatidylinositol-anchor biosynthesis in Nonomuraea jiangxiensis

Class: Glycolipid biosynthesis. Proteins placed by automatic annotation (unreviewed entries).

Other members. Genes: SAMN05421869_113282 (A0A1G8YHS7)
